Malonyl-CoA biosynthesis in Citrobacter telavivensis

Class: Lipid metabolism. Proteins placed by automatic annotation (unreviewed entries).

Sub-pathway: malonyl-CoA from acetyl-CoA
Step 1 of 1: biotin carboxylase (EC 6.3.4.14). Genes: accC (GBB84_19830, A0A6L5EEL8)
  N(6)-biotinyl-L-lysyl-[protein] + hydrogencarbonate + ATP = N(6)-carboxybiotinyl-L-lysyl-[protein] + ADP + phosphate + H(+) [RHEA:13501]
Step 1 of 1: acetyl-CoA carboxytransferase (EC 2.1.3.15). Genes: accA (GBB84_08345, A0A6L5E7T6), accD (GBB84_13495, A0A6L5E8U1)
  N(6)-carboxybiotinyl-L-lysyl-[protein] + acetyl-CoA = N(6)-biotinyl-L-lysyl-[protein] + malonyl-CoA [RHEA:54728]
